Organism: Chenopodium quinoa
Source: MapMan bin assignment (PLAZA 5.0)

Protein (2):
LOC110693578, LOC110706865

TON1-TRM-PP2A (TTP) band formation complex (21):
- AUR62019189
- AUR62021539
- AUR62025854
- AUR62029855
- AUR62039444
- AUR62041198
- AUR62041612
- AUR62043784
- LOC110683283 (protein phosphatase PP2A regulatory subunit A-like)
- LOC110685602 (serine/threonine-protein phosphatase 2A 65 kDa regulatory subunit A)
- LOC110687748 (serine/threonine-protein phosphatase 2A 65 kDa regulatory subunit A)
- LOC110691244 (serine/threonine-protein phosphatase 2A 65 kDa regulatory subunit A)
- LOC110700731 (protein LONGIFOLIA 1-like)
- LOC110706048 (uncharacterized LOC110706048)
- LOC110706077 (protein TONNEAU 1a-like)
- LOC110713846 (serine/threonine-protein phosphatase PP2A-2 catalytic subunit)
- LOC110719684 (serine/threonine-protein phosphatase 2A 65 kDa regulatory subunit A)
- LOC110722204 (protein LONGIFOLIA 1-like)
- LOC110730682 (protein LONGIFOLIA 1-like)
- LOC110735120 (protein LONGIFOLIA 1-like)
- LOC110736107 (serine/threonine-protein phosphatase PP2A-2 catalytic subunit)

Mitosis division plane protein (2):
LOC110736924, AUR62005144

Orientation regulator (2):
- LOC110728073 (CLIP-associated protein-like)
- LOC110689654 (CLIP-associated protein-like)

Orientation-stabilizing factor (1):
LOC110724655

Motor protein (4):
AUR62012585, AUR62015634, LOC110693139, LOC110693450

MapMan bin: Cell cycle organisation > cytokinesis > preprophase microtubule organization
Identifier: 13.4.1
Parent bin: Cell cycle organisation > cytokinesis
Child terms with annotated genes: Cell cycle organisation > cytokinesis > preprophase microtubule organization > microtubule-associated protein (MOR1) (2); Cell cycle organisation > cytokinesis > preprophase microtubule organization > TON1-TRM-PP2A (TTP) preprophase band formation complex (21); Cell cycle organisation > cytokinesis > preprophase microtubule organization > mitosis division plane protein (TAN1) (2); Cell cycle organisation > cytokinesis > preprophase microtubule organization > microtubule orientation regulator (CLASP) (2); Cell cycle organisation > cytokinesis > preprophase microtubule organization > microtubule orientation-stabilizing factor (SABRE) (1); Cell cycle organisation > cytokinesis > preprophase microtubule organization > microtubule-based motor protein (Kinesin-14) (4)
